beta-Alanine metabolism - Brachyistius frenatus (kelp perch)
KEGG pathway bfre00410
Organism: Brachyistius frenatus (kelp perch) (Eukaryotes > Animals > Fishes > other Teleostei)
Derived from the reference map by orthology, which does not show that the pathway is active here.
Class: Metabolism > Metabolism of other amino acids

[Pyrimidine degradation, uracil => beta-alanine, thymine => 3-aminoisobutanoate (module M00046, complete in this genome)]
1. Uracil <=> 5,6-Dihydrouracil. 5,6-Dihydrouracil + NADP+ <=> Uracil + NADPH + H+ (R00978, EC 1.3.1.2). Catalysed by dihydropyrimidine dehydrogenase (NADP+): dpydb (138631121).
2. 5,6-Dihydrouracil <=> 3-Ureidopropionate. 5,6-Dihydrouracil + H2O <=> 3-Ureidopropionate (R02269, EC 3.5.2.2). Catalysed by dihydropyrimidinase: dpys (138622931).
3. 3-Ureidopropionate <=> beta-Alanine. 3-Ureidopropionate + H2O <=> beta-Alanine + CO2 + Ammonia (R00905, EC 3.5.1.6). Catalysed by beta-ureidopropionase: upb1 (138622672).
4. New starting compound: Thymine => (R)-5,6-Dihydrothymine. (R)-5,6-Dihydrothymine + NADP+ <=> Thymine + NADPH + H+ (R01415, EC 1.3.1.2). Catalysed by dihydropyrimidine dehydrogenase (NADP+): dpydb.
5. (R)-5,6-Dihydrothymine => (R)-3-Ureidoisobutyrate. (R)-5,6-Dihydrothymine + H2O <=> (R)-3-Ureidoisobutyrate (R03055, EC 3.5.2.2). Catalysed by dihydropyrimidinase: dpys.
6. (R)-3-Ureidoisobutyrate => (R)-3-Amino-2-methylpropanoate. (R)-3-Ureidoisobutyrate + H2O <=> (R)-3-Amino-2-methylpropanoate + CO2 + Ammonia (R04666, EC 3.5.1.6). Catalysed by beta-ureidopropionase: upb1.

[Malonate semialdehyde pathway, propanoyl-CoA => acetyl-CoA (module M00013, partly present)]
1. Propanoyl-CoA <=> Propenoyl-CoA. Electron-transferring flavoprotein + Propanoyl-CoA <=> Reduced electron-transferring flavoprotein + Propenoyl-CoA (R04432, EC 1.3.8.1). Catalysed by butyryl-CoA dehydrogenase: acads (138622310). Alternatively: Propanoyl-CoA + Oxygen <=> Propenoyl-CoA + Hydrogen peroxide (R12356, EC 1.3.3.6). Catalysed by acyl-CoA oxidase: acox1 (138620188), acox3 (138636602).
2. Propenoyl-CoA <=> 3-Hydroxypropionyl-CoA. 3-Hydroxypropionyl-CoA <=> Propenoyl-CoA + H2O (R03045, EC 4.2.1.17). Catalysed by enoyl-CoA hydratase: echs1 (138632372); enoyl-CoA hydratase / 3-hydroxyacyl-CoA dehydrogenase / 3,2-trans-enoyl-CoA isomerase: ehhadh (138620941); enoyl-CoA hydratase / long-chain 3-hydroxyacyl-CoA dehydrogenase: hadhab (138634296).
3. 3-Hydroxypropionyl-CoA <=> 3-Hydroxypropanoate. 3-Hydroxypropanoate + CoA <=> 3-Hydroxypropionyl-CoA + H2O (R03158, EC 3.1.2.4). Catalysed by 3-hydroxyisobutyryl-CoA hydrolase: hibch (138621051).
4. 3-Hydroxypropanoate <=> 3-Oxopropanoate. Reaction R01608. No gene is listed for this step.
5. 3-Oxopropanoate => Acetyl-CoA. 3-Oxopropanoate + CoA + NAD+ <=> Acetyl-CoA + CO2 + NADH + H+ (R00705, EC 1.2.1.18, 1.2.1.27). Catalysed by malonate-semialdehyde dehydrogenase (acetylating) / methylmalonate-semialdehyde dehydrogenase: 138631316, aldh6a1 (138632751). Alternatively: 3-Oxopropanoate + CoA + NADP+ <=> Acetyl-CoA + CO2 + NADPH + H+ (R00706, EC 1.2.1.18). Catalysed by malonate-semialdehyde dehydrogenase (acetylating) / methylmalonate-semialdehyde dehydrogenase: 138631316, aldh6a1.

[Further reactions]
* beta-Alanine <=> 3-Oxopropanoate. beta-Alanine + 2-Oxoglutarate <=> 3-Oxopropanoate + L-Glutamate (R00908, EC 2.6.1.19). Catalysed by 4-aminobutyrate aminotransferase / (S)-3-amino-2-methylpropionate transaminase: abat (138627657).
* Carnosine => beta-Alanine + L-Histidine. Carnosine + H2O <=> beta-Alanine + L-Histidine (R01166, EC 3.4.13.18). Catalysed by cytosolic nonspecific dipeptidase: cndp2 (138618470).
* L-Aspartate => beta-Alanine. L-Aspartate <=> beta-Alanine + CO2 (R00489, EC 4.1.1.15). Catalysed by glutamate decarboxylase: gad3 (138635525).
* Malonyl-CoA => Acetyl-CoA. Malonyl-CoA <=> Acetyl-CoA + CO2 (R00233, EC 4.1.1.9). Catalysed by malonyl-CoA decarboxylase: mlycd (138624810).
* Spermine => Spermidine + 3-Aminopropanal. Spermine + Oxygen + H2O <=> Spermidine + 3-Aminopropanal + Hydrogen peroxide (R09076, EC 1.5.3.16). Catalysed by spermine oxidase: smox (138630803).
* 3-Aminopropanal => beta-Alanine. 3-Aminopropanal + NAD+ + H2O <=> beta-Alanine + NADH + H+ (R00904, EC 1.2.1.3, 1.2.1.5). Catalysed by aldehyde dehydrogenase (NAD+): aldh16a1 (138627709), 138631999, aldh3a2b (138633180), 138636739, 138636740; aldehyde dehydrogenase (NAD(P)+): aldh3b4 (138627259), aldh3b1 (138634588); aldehyde dehydrogenase family 9 member A1: aldh9a1b (138633317), aldh9a1a.1 (138633469); aldehyde dehydrogenase family 7 member A1: aldh7a1 (138618779).
* 4-Aminobutyraldehyde => 4-Aminobutanoate. 4-Aminobutyraldehyde + NAD+ + H2O <=> 4-Aminobutanoate + NADH + H+ (R02549, EC 1.2.1.3). Catalysed by aldehyde dehydrogenase (NAD+): aldh16a1, 138631999, aldh3a2b, 138636739, 138636740; aldehyde dehydrogenase family 9 member A1: aldh9a1b, aldh9a1a.1; aldehyde dehydrogenase family 7 member A1: aldh7a1.
* 1,3-Diaminopropane => 3-Aminopropanal. 1,3-Diaminopropane + Oxygen + H2O <=> 3-Aminopropanal + Ammonia + Hydrogen peroxide (R03139, EC 1.4.3.21). Catalysed by primary-amine oxidase: aoc2 (138634830).

[Modules complete in this genome]
* Pyrimidine degradation, uracil => beta-alanine, thymine => 3-aminoisobutanoate (M00046)
